EMBL GEMs Cedecea neteri SSMD04: Glycolysis / Gluconeogenesis
Organism: Cedecea neteri SSMD04
24 reactions and 37 genes.
The model file names no subsystems; reactions are grouped by the subsystem or pathway that their identifiers have in BiGG, VMH, KEGG or MetaCyc, so a group may be only a fragment of its pathway.

1. Alcohol dehydrogenase (ethanol, NADP) (ALCD2y), EC 1.1.1.1, 1.1.1.184, 1.1.1.2
   Ethanol + NADP+ ⇌ Acetaldehyde + H+ + NADPH  (cytosol)
   Genes: WP_038478670.1

2. Enolase (ENO), EC 4.2.1.11
   D-Glycerate 2-phosphate ⇌ H2O + Phosphoenolpyruvate  (cytosol)
   Genes: WP_016538007.1

3. Pyruvate kinase (PYK), EC 2.7.1.40
   ADP + H+ + Phosphoenolpyruvate → ATP + Pyruvate  (cytosol)
   Genes: WP_038473246.1 or WP_038473629.1 or WP_038481840.1

4. Pyruvate dehydrogenase (PDH), EC 2.3.1.12
   CoA + NAD+ + Pyruvate → Acetyl-CoA + CO2 + NADH  (cytosol)
   Genes: WP_038475517.1 and WP_038475520.1 and WP_038475522.1

5. Phosphoenolpyruvate synthase (PPS), EC 2.7.9.2
   ATP + H2O + Pyruvate → AMP + 2 H+ + Phosphoenolpyruvate + Phosphate  (cytosol)
   Genes: WP_038473284.1

6. Glucose-1-phosphatase (G1PPpp), EC 3.1.3.10
   D-Glucose 1-phosphate + H2O → D-Glucose + Phosphate  (periplasm)
   Genes: WP_038473844.1

7. Phosphoglycerate mutase (PGM), EC 5.4.2.12
   D-Glycerate 2-phosphate ⇌ 3-Phospho-D-glycerate  (cytosol)
   Genes: WP_008456186.1 or WP_038472945.1 or WP_038475745.1 or WP_038477117.1

8. Phosphoglycerate kinase (PGK), EC 2.7.2.3
   3-Phospho-D-glycerate + ATP ⇌ 3-Phospho-D-glyceroyl phosphate + ADP  (cytosol)
   Genes: WP_038479059.1

9. Glyceraldehyde-3-phosphate dehydrogenase (GAPD), EC 1.2.1.59
   Glyceraldehyde 3-phosphate + NAD+ + Phosphate ⇌ 3-Phospho-D-glyceroyl phosphate + H+ + NADH  (cytosol)
   Genes: WP_016535960.1 or WP_038482204.1

10. Glyceraldehyde-3-phosphate dehydrogenase (NAD(P)+) (phosphorylating) (GAPDi_nadp), EC 1.2.1.59
   3-Phospho-D-glyceroyl phosphate + H+ + NADPH → Glyceraldehyde 3-phosphate + NADP+ + Phosphate  (cytosol)
   Genes: WP_038482204.1

11. Fructose 6-phosphate aldolase (F6PA), EC 4.1.2
   D-Fructose 6-phosphate ⇌ Dihydroxyacetone + Glyceraldehyde 3-phosphate  (cytosol)
   Genes: WP_038471954.1

12. Fructose-bisphosphate aldolase (FBA), EC 4.1.2.13
   D-Fructose 1,6-bisphosphate ⇌ Dihydroxyacetone phosphate + Glyceraldehyde 3-phosphate  (cytosol)
   Genes: WP_038476011.1 or WP_038479063.1 or WP_038481182.1

13. Triose-phosphate isomerase (TPI), EC 5.3.1.1
   Dihydroxyacetone phosphate ⇌ Glyceraldehyde 3-phosphate  (cytosol)
   Genes: WP_038477074.1

14. Fructose-bisphosphatase (FBP), EC 3.1.3.11
   D-Fructose 1,6-bisphosphate + H2O → D-Fructose 6-phosphate + Phosphate  (cytosol)
   Genes: WP_038472149.1 or WP_038476089.1 or WP_038477063.1

15. Phosphofructokinase (PFK), EC 2.7.1.11
   ATP + D-Fructose 6-phosphate → ADP + D-Fructose 1,6-bisphosphate + H+  (cytosol)
   Genes: WP_038473349.1 or WP_038477083.1

16. Glucose-6-phosphate isomerase (PGI), EC 5.3.1.9
   D-Glucose 6-phosphate ⇌ D-Fructose 6-phosphate  (cytosol)
   Genes: WP_038476728.1

17. Glucose-1-phosphatase (G1PP), EC 3.1.3.10
   D-Glucose 1-phosphate + H2O → D-Glucose + Phosphate  (cytosol)
   Genes: WP_038473844.1

18. Hexokinase (D-glucose:ATP) (HEX1), EC 2.7.1.2
   ATP + D-Glucose → ADP + D-Glucose 6-phosphate + H+  (cytosol)
   Genes: WP_038472904.1 or WP_038474668.1 or WP_038480487.1

19. Glucose-6-phosphate phosphatase (G6PP), EC 3.1.3.9
   D-Glucose 6-phosphate + H2O → D-Glucose + Phosphate  (cytosol)
   Genes: WP_038474214.1

20. 1,4-alpha-glucan branching enzyme (glycogen -> bglycogen) (GLBRAN2), EC 2.4.1.18
   Glycogen → Branching glycogen  (cytosol)
   Genes: WP_038477985.1

21. Glycogen phosphorylase (GLCP2), EC 2.4.1.1
   Branching glycogen + Phosphate → D-Glucose 1-phosphate  (cytosol)
   Genes: WP_038477994.1 or WP_038478010.1

22. Glucose-1-phosphate adenylyltransferase (GLGC), EC 2.7.7.27
   ATP + D-Glucose 1-phosphate + H+ → ADPglucose + Diphosphate  (cytosol)
   Genes: WP_038477988.1

23. Glycogen synthase (ADPGlc) (GLCS1), EC 2.4.1.21
   ADPglucose → ADP + Glycogen + H+  (cytosol)
   Genes: WP_038477991.1

24. Glycogen phosphorylase (GLCP)
   Glycogen + Phosphate → D-Glucose 1-phosphate  (cytosol)
   Genes: WP_038477994.1 or WP_038478010.1

Genes: WP_038478670.1, WP_016538007.1, WP_038471954.1, WP_038476011.1, WP_038479063.1, WP_038481182.1, WP_038472149.1, WP_038476089.1, WP_038477063.1, WP_038473844.1, WP_038474214.1, WP_016535960.1, WP_038482204.1, WP_038477985.1, WP_038477994.1, WP_038478010.1, WP_038477991.1, WP_038477988.1, WP_038472904.1, WP_038474668.1, WP_038480487.1, WP_038475517.1, WP_038475520.1, WP_038475522.1, WP_038473349.1, WP_038477083.1, WP_038476728.1, WP_038479059.1, WP_008456186.1, WP_038472945.1, WP_038475745.1, WP_038477117.1, WP_038473284.1, WP_038473246.1, WP_038473629.1, WP_038481840.1, WP_038477074.1